L-phenylalanine degradation in Streptomyces caelestis

Class: Amino-acid degradation. Proteins placed by automatic annotation (unreviewed entries).

Sub-pathway: acetoacetate and fumarate from L-phenylalanine
Step 4 of 6: homogentisate 1,2-dioxygenase (EC 1.13.11.5). Genes: hmgA (ADK41_01865, A0A0M8QNT1), hmgA (HDA41_001670, A0A7W9LRS5)
  homogentisate + O2 = 4-maleylacetoacetate + H(+) [RHEA:15449]

Not placed at a step:
Other members. Genes: ADK41_02685 (A0A0M8QW03), HDA41_004787 (A0A7W9H7G7)
